MapMan bin: Chromatin organisation > chromatin structure > DNA bending
Species: Carica papaya
Database: MapMan bin assignment (PLAZA 5.0)
Identifier: 12.1.3
Parent bin: Chromatin organisation > chromatin structure
Child terms with annotated genes: Chromatin organisation > chromatin structure > DNA bending > architectural protein (HMG-B) (9)

Chromatin organisation > chromatin structure > DNA bending > architectural protein (HMG-B) (9):
Cpa.g.sc1068.1, Cpa.g.sc11.167, Cpa.g.sc12.68, Cpa.g.sc122.41, Cpa.g.sc19.183, Cpa.g.sc247.1, Cpa.g.sc26.174, Cpa.g.sc26.248, Cpa.g.sc365.4
